Organism: Nocardiopsis aegyptia. Proteins placed by automatic annotation (unreviewed entries).

Sub-pathway: (S)-malate from fumarate
Step 1 of 1: fumarate hydratase (EC 4.2.1.2). Genes: fumC (HNR10_002106, A0A7Z0EN32)
  (S)-malate = fumarate + H2O [RHEA:12460]

Sub-pathway: isocitrate from oxaloacetate
Step 1 of 2: citrate synthase (unknown stereospecificity) (EC 2.3.3.16); citrate (Si)-synthase (EC 2.3.3.1). Genes: HNR10_002596 (A0A7Z0EM93)
  oxaloacetate + acetyl-CoA + H2O = citrate + CoA + H(+) [RHEA:16845]
Step 2 of 2: aconitate hydratase (EC 4.2.1.3). Genes: HNR10_005424 (A0A7Z0EUH4)
  citrate = D-threo-isocitrate [RHEA:10336]

Sub-pathway: succinyl-CoA from 2-oxoglutarate (dehydrogenase route)
Step 1 of 1: dihydrolipoyllysine-residue succinyltransferase (EC 2.3.1.61); oxoglutarate dehydrogenase (succinyl-transferring) (EC 1.2.4.2). Genes: HNR10_004447 (A0A7Z0EQR5)
  N(6)-[(R)-dihydrolipoyl]-L-lysyl-[protein] + succinyl-CoA = N(6)-[(R)-S(8)-succinyldihydrolipoyl]-L-lysyl-[protein] + CoA [RHEA:15213]
  N(6)-[(R)-lipoyl]-L-lysyl-[protein] + 2-oxoglutarate + H(+) = N(6)-[(R)-S(8)-succinyldihydrolipoyl]-L-lysyl-[protein] + CO2 [RHEA:12188]

Sub-pathway: succinate from succinyl-CoA (ligase route)
Step 1 of 1: succinate--CoA ligase (ADP-forming) (EC 6.2.1.5); succinate--CoA ligase (GDP-forming) (EC 6.2.1.4). Genes: sucD (HNR10_002157, A0A7Z0J9P3), sucC (HNR10_002158, A0A7Z0JA05), sucD (HNR10_003972, A0A7Z0JBC6), sucC (HNR10_003971, A0A7Z0JC29)
  succinate + ATP + CoA = succinyl-CoA + ADP + phosphate [RHEA:17661]
  GTP + succinate + CoA = succinyl-CoA + GDP + phosphate [RHEA:22120]

Pathway: tricarboxylic acid cycle (carbohydrate metabolism) in Nocardiopsis aegyptia.
